A KEGG organism pathway
Organism: Tachysurus vachellii (Eukaryotes > Animals > Fishes > Siluriformes)
Projected from a reference pathway through KEGG orthologs, so not all of it need apply to this organism.

Reaction sequence 1:
(1) Tetrahydrofolate <=> 5,10-Methylenetetrahydrofolate. 5,10-Methylenetetrahydrofolate + Glycine + H2O <=> Tetrahydrofolate + L-Serine (R00945, EC 2.1.2.1). Catalysed by glycine hydroxymethyltransferase: shmt2 (132844579), 132864111, shmt1 (132864248).
(2) 5,10-Methylenetetrahydrofolate <=> 5,10-Methenyltetrahydrofolate. 5,10-Methylenetetrahydrofolate + NADP+ <=> 5,10-Methenyltetrahydrofolate + NADPH (R01220, EC 1.5.1.5). Catalysed by methylenetetrahydrofolate dehydrogenase (NADP+) / methenyltetrahydrofolate cyclohydrolase / formyltetrahydrofolate synthetase: mthfd1a (132843053), mthfd1b (132852775). Alternatively: 5,10-Methylenetetrahydrofolate + NAD+ <=> 5,10-Methenyltetrahydrofolate + NADH (R01218, EC 1.5.1.15). Catalysed by methylenetetrahydrofolate dehydrogenase(NAD+) / 5,10-methenyltetrahydrofolate cyclohydrolase: mthfd2 (132855068).
(3) 5,10-Methenyltetrahydrofolate <=> 10-Formyltetrahydrofolate. 5,10-Methenyltetrahydrofolate + H2O <=> 10-Formyltetrahydrofolate + H+ (R01655, EC 3.5.4.9). Catalysed by methylenetetrahydrofolate dehydrogenase (NADP+) / methenyltetrahydrofolate cyclohydrolase / formyltetrahydrofolate synthetase: mthfd1a, mthfd1b; methylenetetrahydrofolate dehydrogenase(NAD+) / 5,10-methenyltetrahydrofolate cyclohydrolase: mthfd2.
(4) 10-Formyltetrahydrofolate <=> Tetrahydrofolate. Tetrahydrofolate + Formate + ATP <=> ADP + Orthophosphate + 10-Formyltetrahydrofolate (R00943, EC 6.3.4.3). Catalysed by methylenetetrahydrofolate dehydrogenase (NADP+) / methenyltetrahydrofolate cyclohydrolase / formyltetrahydrofolate synthetase: mthfd1a, mthfd1b; monofunctional C1-tetrahydrofolate synthase, mitochondrial: mthfd1l (132843052).

Reaction sequence 2:
(1) L-Methionine => S-Adenosyl-L-methionine. Orthophosphate + Diphosphate + S-Adenosyl-L-methionine <=> ATP + L-Methionine + H2O (R00177, EC 2.5.1.6). Catalysed by S-adenosylmethionine synthetase: mat1a (132847223), mat2ab (132855066), mat2b (132860098), mat2aa (132863144), mat2al (132863424).
(2) S-Adenosyl-L-methionine => S-Adenosyl-L-homocysteine. S-Adenosyl-L-methionine + DNA cytosine <=> S-Adenosyl-L-homocysteine + 5-Methylcytosine in DNA (R04858, EC 2.1.1.37). Catalysed by DNA (cytosine-5)-methyltransferase 1: dnmt1 (132863931); DNA (cytosine-5)-methyltransferase 3: dnmt3ab (132852663), 132854547.
(3) S-Adenosyl-L-homocysteine => L-Homocysteine. S-Adenosyl-L-homocysteine + H2O <=> Adenosine + L-Homocysteine (R00192, EC 3.13.2.1). Catalysed by adenosylhomocysteinase: ahcy (132844722), ahcyl1 (132853468), ahcyl2a (132855764), ahcyl2b (132858651).
(4) L-Serine + L-Homocysteine => L-Cystathionine. L-Serine + L-Homocysteine <=> L-Cystathionine + H2O (R01290, EC 4.2.1.22). Catalysed by cystathionine beta-synthase: cbsa (132839581), 132849738, 132850454.

Reaction sequence 3:
(1) Choline => Betaine aldehyde. Choline + Acceptor <=> Betaine aldehyde + Reduced acceptor (R01025, EC 1.1.99.1). Catalysed by choline dehydrogenase: chdh (132853212).
(2) Betaine aldehyde => Betaine. Betaine aldehyde + NAD+ + H2O <=> Betaine + NADH + 2 H+ (R02565, EC 1.2.1.8). Catalysed by aldehyde dehydrogenase family 7 member A1: aldh7a1 (132863281). Alternatively: Betaine aldehyde + NADP+ + H2O <=> Betaine + NADPH + 2 H+ (R02566, EC 1.2.1.8). Catalysed by aldehyde dehydrogenase family 7 member A1: aldh7a1.

Reaction sequence 4:
(1) Betaine => N,N-Dimethylglycine. Betaine + L-Homocysteine <=> N,N-Dimethylglycine + L-Methionine (R02821, EC 2.1.1.5). Catalysed by betaine-homocysteine S-methyltransferase: bhmt (132860088).
(2) N,N-Dimethylglycine => Sarcosine. N,N-Dimethylglycine + Tetrahydrofolate + Electron-transferring flavoprotein <=> Sarcosine + 5,10-Methylenetetrahydrofolate + Reduced electron-transferring flavoprotein (R01565, EC 1.5.8.4). Catalysed by dimethylglycine dehydrogenase: dmgdh (132859925).
(3) Sarcosine => Glycine. Sarcosine + Tetrahydrofolate + Electron-transferring flavoprotein <=> Glycine + 5,10-Methylenetetrahydrofolate + Reduced electron-transferring flavoprotein (R00611, EC 1.5.8.3). Catalysed by sarcosine dehydrogenase: sardh (132863207).

Further reactions:
  L-Cystathionine => L-Cysteine. L-Cystathionine + H2O <=> L-Cysteine + Ammonia + 2-Oxobutanoate (R01001, EC 4.4.1.1). Catalysed by cystathionine gamma-lyase: 132844191.
  5-Methyltetrahydrofolate <=> Tetrahydrofolate. 5-Methyltetrahydrofolate + L-Homocysteine <=> Tetrahydrofolate + L-Methionine (R00946, EC 2.1.1.13). Catalysed by 5-methyltetrahydrofolate--homocysteine methyltransferase: mtr (132862790).
  Tetrahydrofolate <=> 5,10-Methylenetetrahydrofolate. [Protein]-S8-aminomethyldihydrolipoyllysine + Tetrahydrofolate <=> Dihydrolipoylprotein + 5,10-Methylenetetrahydrofolate + Ammonia (R04125, EC 2.1.2.10). Catalysed by glycine cleavage system T protein (aminomethyltransferase): amt (132853996).
  5,10-Methylenetetrahydrofolate => 5-Methyltetrahydrofolate. 5-Methyltetrahydrofolate + NADP+ <=> 5,10-Methylenetetrahydrofolate + NADPH + H+ (R01224, EC 1.5.1.53). Catalysed by methylenetetrahydrofolate reductase (NADPH): mthfr (132853862).
  5,10-Methylenetetrahydrofolate <=> Dihydrofolate. dUMP + 5,10-Methylenetetrahydrofolate <=> Dihydrofolate + dTMP (R02101, EC 2.1.1.45). Catalysed by thymidylate synthase: tyms (132848457).
  Dihydrofolate <=> Tetrahydrofolate. Tetrahydrofolate + NAD+ <=> Dihydrofolate + NADH + H+ (R00936, EC 1.5.1.3). Catalysed by dihydrofolate reductase: zgc:153031 (132851354), dhfr (132855294).
  Dihydrofolate <=> Tetrahydrofolate. Tetrahydrofolate + NADP+ <=> Dihydrofolate + NADPH + H+ (R00939, EC 1.5.1.3). Catalysed by dihydrofolate reductase: zgc:153031, dhfr.
  5,10-Methenyltetrahydrofolate => Folinic acid. Folinic acid <=> 5,10-Methenyltetrahydrofolate + H2O (R02300, EC 2.1.2.10). Catalysed by glycine cleavage system T protein (aminomethyltransferase): amt.
  Folinic acid => 5,10-Methenyltetrahydrofolate. ATP + Folinic acid + H+ <=> ADP + Orthophosphate + 5,10-Methenyltetrahydrofolate (R02301, EC 6.3.3.2). Catalysed by 5-formyltetrahydrofolate cyclo-ligase: mthfs (132855279).
  5,10-Methenyltetrahydrofolate <=> 5-Formiminotetrahydrofolate. 5-Formiminotetrahydrofolate + H+ <=> 5,10-Methenyltetrahydrofolate + Ammonia (R02302, EC 4.3.1.4). Catalysed by glutamate formiminotransferase / formiminotetrahydrofolate cyclodeaminase: ftcd (132838692).
  5-Formiminotetrahydrofolate <=> Tetrahydrofolate. 5-Formiminotetrahydrofolate + L-Glutamate <=> Tetrahydrofolate + N-Formimino-L-glutamate (R02287, EC 2.1.2.5). Catalysed by glutamate formiminotransferase / formiminotetrahydrofolate cyclodeaminase: ftcd.
  5,10-Methenyltetrahydrofolate => Tetrahydrofolate. 5'-Phosphoribosylglycinamide + 5,10-Methenyltetrahydrofolate + H2O <=> 5'-Phosphoribosyl-N-formylglycinamide + Tetrahydrofolate (R04326, EC 2.1.2.2). Catalysed by phosphoribosylamine--glycine ligase / phosphoribosylglycinamide formyltransferase / phosphoribosylformylglycinamidine cyclo-ligase: gart (132839158).
  Folinic acid => Tetrahydrofolate. Folinic acid + L-Glutamate <=> Tetrahydrofolate + N-Formyl-L-glutamate (R03189, EC 2.1.2.5). Catalysed by glutamate formiminotransferase / formiminotetrahydrofolate cyclodeaminase: ftcd.
  10-Formyltetrahydrofolate => Tetrahydrofolate. 10-Formyltetrahydrofolate + NADP+ + H2O <=> Tetrahydrofolate + CO2 + NADPH + H+ (R00941, EC 1.5.1.6). Catalysed by formyltetrahydrofolate dehydrogenase: aldh1l1 (132844518), aldh1l2 (132858690).
  10-Formyltetrahydrofolate <=> Tetrahydrofolate. 10-Formyltetrahydrofolate + 5'-Phosphoribosylglycinamide <=> Tetrahydrofolate + 5'-Phosphoribosyl-N-formylglycinamide (R04325, EC 2.1.2.2). Catalysed by phosphoribosylamine--glycine ligase / phosphoribosylglycinamide formyltransferase / phosphoribosylformylglycinamidine cyclo-ligase: gart.
  10-Formyltetrahydrofolate <=> Tetrahydrofolate. 10-Formyltetrahydrofolate + 1-(5'-Phosphoribosyl)-5-amino-4-imidazolecarboxamide <=> Tetrahydrofolate + 1-(5'-Phosphoribosyl)-5-formamido-4-imidazolecarboxamide (R04560, EC 2.1.2.3). Catalysed by phosphoribosylaminoimidazolecarboxamide formyltransferase / IMP cyclohydrolase: atic (132839704).
  Glycine + S-Adenosyl-L-methionine => Sarcosine + S-Adenosyl-L-homocysteine. S-Adenosyl-L-methionine + Glycine <=> S-Adenosyl-L-homocysteine + Sarcosine (R00367, EC 2.1.1.20). Catalysed by glycine N-methyltransferase: gnmt (132852183).
  L-Homocysteine => L-Methionine. S-Methyl-L-methionine + L-Homocysteine <=> 2 L-Methionine (R11063, EC 2.1.1.10). Catalysed by homocysteine S-methyltransferase: zgc:172121 (132844346).
  Folate => Tetrahydrofolate. Tetrahydrofolate + 2 NAD+ <=> Folate + 2 NADH + 2 H+ (R00937, EC 1.5.1.3). Catalysed by dihydrofolate reductase: zgc:153031, dhfr.
  Folate => Tetrahydrofolate. Tetrahydrofolate + 2 NADP+ <=> Folate + 2 NADPH + 2 H+ (R00940, EC 1.5.1.3). Catalysed by dihydrofolate reductase: zgc:153031, dhfr.
  Folate <=> Dihydrofolate. Dihydrofolate + NAD+ <=> Folate + NADH + H+ (R02235, EC 1.5.1.3). Catalysed by dihydrofolate reductase: zgc:153031, dhfr.
  Folate <=> Dihydrofolate. Dihydrofolate + NADP+ <=> Folate + NADPH + H+ (R02236, EC 1.5.1.3). Catalysed by dihydrofolate reductase: zgc:153031, dhfr.

Other genes on the map:
  gldc (132854552): glycine dehydrogenase (decarboxylating), mitochondrial [K00281; EC 1.4.4.2]
  dldh (132857066): dihydrolipoyl dehydrogenase, mitochondrial [K00382; EC 1.8.1.4]
  gcshb (132847655): glycine cleavage system protein H (aminomethyl carrier), b [K02437]
  gcsha (132851570): glycine cleavage system protein H (aminomethyl carrier), a [K02437]

The pathway described above: One carbon pool by folate - Tachysurus vachellii
KEGG pathway tvc00670
Class: Metabolism > Metabolism of cofactors and vitamins

Modules complete in this genome:
  Methionine degradation (M00035)
  C1-unit interconversion, eukaryotes (M00141)
  Cysteine biosynthesis, homocysteine + serine => cysteine (M00338)
  Betaine biosynthesis, choline => betaine (M00555)
  Glycine cleavage system (M00621)
  Betaine metabolism, animals, betaine => glycine (M00974)
